# Fatty acid elongation - Anopheles gambiae (malaria mosquito)
KEGG pathway aga00062
Organism: Anopheles gambiae (malaria mosquito) (Eukaryotes > Animals > Insects > Diptera)
Genes are placed on KEGG's reference pathway by orthology. The organism may not use every step.
Class: Metabolism > Lipid metabolism

Fatty acid elongation in mitochondria (module M00085, complete in this genome)
1. Acyl-CoA + Acetyl-CoA => 3-Oxoacyl-CoA. Acyl-CoA + Acetyl-CoA <=> CoA + 3-Oxoacyl-CoA (R00391, EC 2.3.1.16). Catalysed by acetyl-CoA acyltransferase 2: yip2 (1270244); acetyl-CoA acyltransferase: Mtpbeta (1280821).
2. 3-Oxoacyl-CoA <=> (3S)-3-Hydroxyacyl-CoA. (3S)-3-Hydroxyacyl-CoA + NAD+ <=> 3-Oxoacyl-CoA + NADH + H+ (R01778, EC 1.1.1.211). Catalysed by enoyl-CoA hydratase / long-chain 3-hydroxyacyl-CoA dehydrogenase: Mtpalpha (1278181).
3. (3S)-3-Hydroxyacyl-CoA <=> trans-2,3-Dehydroacyl-CoA. (3S)-3-Hydroxyacyl-CoA <=> trans-2,3-Dehydroacyl-CoA + H2O (R02685, EC 4.2.1.17). Catalysed by enoyl-CoA hydratase: Echs1 (1280816); enoyl-CoA hydratase / long-chain 3-hydroxyacyl-CoA dehydrogenase: Mtpalpha.
4. trans-2,3-Dehydroacyl-CoA => Acyl-CoA. Acyl-CoA + NADP+ <=> trans-2,3-Dehydroacyl-CoA + NADPH + H+ (R07162, EC 1.3.1.38). Catalysed by mitochondrial enoyl-[acyl-carrier protein] reductase / trans-2-enoyl-CoA reductase: 1280815.
5. From the substrate of step 1: Butanoyl-CoA + Acetyl-CoA => 3-Oxohexanoyl-CoA. Acetyl-CoA + Butanoyl-CoA <=> CoA + 3-Oxohexanoyl-CoA (R01177, EC 2.3.1.16). Catalysed by acetyl-CoA acyltransferase 2: yip2; acetyl-CoA acyltransferase: Mtpbeta.
6. 3-Oxohexanoyl-CoA <=> (S)-Hydroxyhexanoyl-CoA. (S)-Hydroxyhexanoyl-CoA + NAD+ <=> 3-Oxohexanoyl-CoA + NADH + H+ (R04748, EC 1.1.1.211). Catalysed by enoyl-CoA hydratase / long-chain 3-hydroxyacyl-CoA dehydrogenase: Mtpalpha.
7. (S)-Hydroxyhexanoyl-CoA <=> trans-Hex-2-enoyl-CoA. (S)-Hydroxyhexanoyl-CoA <=> trans-Hex-2-enoyl-CoA + H2O (R04749, EC 4.2.1.17). Catalysed by enoyl-CoA hydratase: Echs1; enoyl-CoA hydratase / long-chain 3-hydroxyacyl-CoA dehydrogenase: Mtpalpha.
8. trans-Hex-2-enoyl-CoA => Hexanoyl-CoA. trans-Hex-2-enoyl-CoA + NADPH + H+ <=> Hexanoyl-CoA + NADP+ (R06985, EC 1.3.1.38). Catalysed by mitochondrial enoyl-[acyl-carrier protein] reductase / trans-2-enoyl-CoA reductase: 1280815.
9. Hexanoyl-CoA + Acetyl-CoA => 3-Oxooctanoyl-CoA. Hexanoyl-CoA + Acetyl-CoA <=> CoA + 3-Oxooctanoyl-CoA (R04747, EC 2.3.1.16). Catalysed by acetyl-CoA acyltransferase 2: yip2; acetyl-CoA acyltransferase: Mtpbeta.
10. 3-Oxooctanoyl-CoA <=> (S)-3-Hydroxyoctanoyl-CoA. (S)-3-Hydroxyoctanoyl-CoA + NAD+ <=> 3-Oxooctanoyl-CoA + NADH + H+ (R04745, EC 1.1.1.211). Catalysed by enoyl-CoA hydratase / long-chain 3-hydroxyacyl-CoA dehydrogenase: Mtpalpha.
11. (S)-3-Hydroxyoctanoyl-CoA <=> trans-Oct-2-enoyl-CoA. (S)-3-Hydroxyoctanoyl-CoA <=> trans-Oct-2-enoyl-CoA + H2O (R04746, EC 4.2.1.17). Catalysed by enoyl-CoA hydratase: Echs1; enoyl-CoA hydratase / long-chain 3-hydroxyacyl-CoA dehydrogenase: Mtpalpha.
12. trans-Oct-2-enoyl-CoA => Octanoyl-CoA. Octanoyl-CoA + NADP+ <=> trans-Oct-2-enoyl-CoA + NADPH + H+ (R03776, EC 1.3.1.38). Catalysed by mitochondrial enoyl-[acyl-carrier protein] reductase / trans-2-enoyl-CoA reductase: 1280815.
13. Octanoyl-CoA + Acetyl-CoA => 3-Oxodecanoyl-CoA. Octanoyl-CoA + Acetyl-CoA <=> CoA + 3-Oxodecanoyl-CoA (R03778, EC 2.3.1.16). Catalysed by acetyl-CoA acyltransferase 2: yip2; acetyl-CoA acyltransferase: Mtpbeta.
14. 3-Oxodecanoyl-CoA <=> (S)-Hydroxydecanoyl-CoA. (S)-Hydroxydecanoyl-CoA + NAD+ <=> 3-Oxodecanoyl-CoA + NADH + H+ (R04743, EC 1.1.1.211). Catalysed by enoyl-CoA hydratase / long-chain 3-hydroxyacyl-CoA dehydrogenase: Mtpalpha.
15. (S)-Hydroxydecanoyl-CoA <=> trans-Dec-2-enoyl-CoA. (S)-Hydroxydecanoyl-CoA <=> trans-Dec-2-enoyl-CoA + H2O (R04744, EC 4.2.1.17). Catalysed by enoyl-CoA hydratase: Echs1; enoyl-CoA hydratase / long-chain 3-hydroxyacyl-CoA dehydrogenase: Mtpalpha.
16. trans-Dec-2-enoyl-CoA => Decanoyl-CoA. Decanoyl-CoA + NADP+ <=> trans-Dec-2-enoyl-CoA + NADPH + H+ (R04753, EC 1.3.1.38). Catalysed by mitochondrial enoyl-[acyl-carrier protein] reductase / trans-2-enoyl-CoA reductase: 1280815.
17. Decanoyl-CoA + Acetyl-CoA => 3-Oxododecanoyl-CoA. Decanoyl-CoA + Acetyl-CoA <=> CoA + 3-Oxododecanoyl-CoA (R04742, EC 2.3.1.16). Catalysed by acetyl-CoA acyltransferase 2: yip2; acetyl-CoA acyltransferase: Mtpbeta.
18. 3-Oxododecanoyl-CoA <=> (S)-3-Hydroxydodecanoyl-CoA. (S)-3-Hydroxydodecanoyl-CoA + NAD+ <=> 3-Oxododecanoyl-CoA + NADH + H+ (R04741, EC 1.1.1.211). Catalysed by enoyl-CoA hydratase / long-chain 3-hydroxyacyl-CoA dehydrogenase: Mtpalpha.
19. (S)-3-Hydroxydodecanoyl-CoA <=> 2-trans-Dodecenoyl-CoA. (S)-3-Hydroxydodecanoyl-CoA <=> 2-trans-Dodecenoyl-CoA + H2O (R04170, EC 4.2.1.17). Catalysed by enoyl-CoA hydratase: Echs1; enoyl-CoA hydratase / long-chain 3-hydroxyacyl-CoA dehydrogenase: Mtpalpha.
20. 2-trans-Dodecenoyl-CoA => Lauroyl-CoA. Lauroyl-CoA + NADP+ <=> 2-trans-Dodecenoyl-CoA + NADPH + H+ (R03856, EC 1.3.1.38). Catalysed by mitochondrial enoyl-[acyl-carrier protein] reductase / trans-2-enoyl-CoA reductase: 1280815.
21. Lauroyl-CoA + Acetyl-CoA => 3-Oxotetradecanoyl-CoA. Lauroyl-CoA + Acetyl-CoA <=> CoA + 3-Oxotetradecanoyl-CoA (R03858, EC 2.3.1.16). Catalysed by acetyl-CoA acyltransferase 2: yip2; acetyl-CoA acyltransferase: Mtpbeta.
22. 3-Oxotetradecanoyl-CoA <=> (S)-3-Hydroxytetradecanoyl-CoA. (S)-3-Hydroxytetradecanoyl-CoA + NAD+ <=> 3-Oxotetradecanoyl-CoA + NADH (R04739, EC 1.1.1.211). Catalysed by enoyl-CoA hydratase / long-chain 3-hydroxyacyl-CoA dehydrogenase: Mtpalpha.
23. (S)-3-Hydroxytetradecanoyl-CoA <=> trans-Tetradec-2-enoyl-CoA. (S)-3-Hydroxytetradecanoyl-CoA <=> trans-Tetradec-2-enoyl-CoA + H2O (R04740, EC 4.2.1.17). Catalysed by enoyl-CoA hydratase: Echs1; enoyl-CoA hydratase / long-chain 3-hydroxyacyl-CoA dehydrogenase: Mtpalpha.
24. trans-Tetradec-2-enoyl-CoA => Tetradecanoyl-CoA. Tetradecanoyl-CoA + NADP+ <=> trans-Tetradec-2-enoyl-CoA + NADPH + H+ (R03989, EC 1.3.1.38). Catalysed by mitochondrial enoyl-[acyl-carrier protein] reductase / trans-2-enoyl-CoA reductase: 1280815.
25. Tetradecanoyl-CoA + Acetyl-CoA => 3-Oxopalmitoyl-CoA. Tetradecanoyl-CoA + Acetyl-CoA <=> CoA + 3-Oxopalmitoyl-CoA (R03991, EC 2.3.1.16). Catalysed by acetyl-CoA acyltransferase 2: yip2; acetyl-CoA acyltransferase: Mtpbeta.
26. 3-Oxopalmitoyl-CoA <=> (S)-3-Hydroxyhexadecanoyl-CoA. (S)-3-Hydroxyhexadecanoyl-CoA + NAD+ <=> 3-Oxopalmitoyl-CoA + NADH + H+ (R04737, EC 1.1.1.211). Catalysed by enoyl-CoA hydratase / long-chain 3-hydroxyacyl-CoA dehydrogenase: Mtpalpha.
27. (S)-3-Hydroxyhexadecanoyl-CoA <=> trans-Hexadec-2-enoyl-CoA. (S)-3-Hydroxyhexadecanoyl-CoA <=> trans-Hexadec-2-enoyl-CoA + H2O (R04738, EC 4.2.1.17). Catalysed by enoyl-CoA hydratase: Echs1; enoyl-CoA hydratase / long-chain 3-hydroxyacyl-CoA dehydrogenase: Mtpalpha.
28. trans-Hexadec-2-enoyl-CoA => Palmitoyl-CoA. Palmitoyl-CoA + NADP+ <=> trans-Hexadec-2-enoyl-CoA + NADPH + H+ (R01278, EC 1.3.1.38). Catalysed by mitochondrial enoyl-[acyl-carrier protein] reductase / trans-2-enoyl-CoA reductase: 1280815.

Further reactions
Palmitoyl-CoA => Hexadecanoic acid. Palmitoyl-CoA + H2O <=> CoA + Hexadecanoic acid (R01274, EC 3.1.2.22). Catalysed by palmitoyl-protein thioesterase: Ppt1 (1272860), Ppt2 (1279081).
Malonyl-CoA + Very-long-chain acyl-CoA => Very-long-chain 3-oxoacyl-CoA. Very-long-chain acyl-CoA + Malonyl-CoA <=> Very-long-chain 3-oxoacyl-CoA + CO2 + CoA (R10825, EC 2.3.1.199). Catalysed by elongation of very long chain fatty acids protein 6: Baldspot (4576681); elongation of very long chain fatty acids protein 1: 1276196; elongation of very long chain fatty acids protein 4: bond (1275642), 4576310, 11176055, 1272497; elongation of very long chain fatty acids protein 7: Elovl7 (1274264), 1274518, 1280804, 1280838, 4576309, 1282068, sit (1275641).
Very-long-chain 3-oxoacyl-CoA => Very-long-chain (3R)-3-hydroxyacyl-CoA. Very-long-chain (3R)-3-hydroxyacyl-CoA + NADP+ <=> Very-long-chain 3-oxoacyl-CoA + NADPH + H+ (R10826, EC 1.1.1.330). Catalysed by 17beta-estradiol 17-dehydrogenase / very-long-chain 3-oxoacyl-CoA reductase: 1278075, 1275433, 4578212.
Very-long-chain (3R)-3-hydroxyacyl-CoA => Very-long-chain trans-2,3-dehydroacyl-CoA. Very-long-chain (3R)-3-hydroxyacyl-CoA <=> Very-long-chain trans-2,3-dehydroacyl-CoA + H2O (R10827, EC 4.2.1.134). Catalysed by very-long-chain (3R)-3-hydroxyacyl-CoA dehydratase: Hacd1 (1271554), 1271555.
Very-long-chain trans-2,3-dehydroacyl-CoA => Long-chain acyl-CoA. Very-long-chain acyl-CoA + NADP+ <=> Very-long-chain trans-2,3-dehydroacyl-CoA + NADPH + H+ (R10828, EC 1.3.1.93). Catalysed by very-long-chain enoyl-CoA reductase: Sc2 (1272513).

Modules complete in this genome
Fatty acid elongation in endoplasmic reticulum (M00415)
Fatty acid elongation in mitochondria (M00085)
